Lipopolysaccharide biosynthesis in Herbaspirillum seropedicae SmR1

Class: Bacterial outer membrane biogenesis. Proteins placed by automatic annotation (unreviewed entries).

Member: 3-deoxy-8-phosphooctulonate synthase (EC 2.5.1.55). Genes: kdsA (Hsero_2771, D8IYT1)
  D-arabinose 5-phosphate + phosphoenolpyruvate + H2O = 3-deoxy-alpha-D-manno-2-octulosonate-8-phosphate + phosphate [RHEA:14053]
Member: 3-deoxy-manno-octulosonate cytidylyltransferase (EC 2.7.7.38). Genes: kdsB (Hsero_1170, D8J1R6)
  3-deoxy-alpha-D-manno-oct-2-ulosonate + CTP = CMP-3-deoxy-beta-D-manno-octulosonate + diphosphate [RHEA:23448]
